Organism: Paracoccus yeei. Proteins placed by automatic annotation (unreviewed entries).

Member: UDP-N-acetylglucosamine diphosphorylase (EC 2.7.7.23); glucosamine-1-phosphate N-acetyltransferase (EC 2.3.1.157). Genes: glmU (A6J80_14945, A0A1V0GUJ6)
  N-acetyl-alpha-D-glucosamine 1-phosphate + UTP + H(+) = UDP-N-acetyl-alpha-D-glucosamine + diphosphate [RHEA:13509]
  alpha-D-glucosamine 1-phosphate + acetyl-CoA = N-acetyl-alpha-D-glucosamine 1-phosphate + CoA + H(+) [RHEA:13725]
Member: UDP-3-O-(3-hydroxymyristoyl)glucosamine N-acyltransferase (EC 2.3.1.191). Genes: lpxD (A6J80_18500, A0A1V0GW90)
  a UDP-3-O-[(3R)-3-hydroxyacyl]-alpha-D-glucosamine + a (3R)-hydroxyacyl-[ACP] = a UDP-2-N,3-O-bis[(3R)-3-hydroxyacyl]-alpha-D-glucosamine + holo-[ACP] + H(+) [RHEA:53836]

Pathway: LPS lipid A biosynthesis (bacterial outer membrane biogenesis) in Paracoccus yeei.
